# Xanthomonas prunicola MAI5084

Carbohydrate-active enzymes of this genome, by CAZy family (locus or protein name [GenBank protein]).
Taxonomy ID: 2053930
Lineage: cellular organisms; Bacteria; Pseudomonadati; Pseudomonadota; Gammaproteobacteria; Lysobacterales; Lysobacteraceae; Xanthomonas
Glycoside Hydrolases (GH) in 97 proteins; GlycosylTransferases (GT) in 50 proteins; Polysaccharide Lyases (PL) in 3 proteins; Carbohydrate Esterases (CE) in 9 proteins; Carbohydrate-Binding Modules (CBM) in 16 proteins

GH2 (4): M0D44_16360 [UXA47886.1]; M0D44_07355 [UXA50325.1]; M0D44_04295 [UXA49787.1]; M0D44_17425 [UXA48065.1]
GH3 (6): M0D44_17420 [UXA48064.1]; M0D44_13475 [UXA47374.1]; M0D44_04160 (NagZ) [UXA49763.1]; M0D44_11805 [UXA47093.1]; M0D44_01660 [UXA49317.1]; M0D44_03520 [UXA49648.1]
GH4 (1): M0D44_17395 [UXA48060.1]
GH5 (4): M0D44_10995 [UXA50953.1]; M0D44_01645 [UXA49314.1]; M0D44_10990 [UXA50952.1]; M0D44_10985 [UXA50951.1]
GH5+CBM2 (1): M0D44_07840 [UXA50410.1]
GH5+CBM63 (1): M0D44_07935 [UXA50423.1]
GH6 (1): M0D44_07930 [UXA51094.1]
GH9 (1): M0D44_20285 [UXA51252.1]
GH10 (2): M0D44_11765 [UXA47085.1]; M0D44_11730 [UXA51140.1]
GH12 (1): M0D44_15085 [UXA51184.1]
GH13 (7): M0D44_10320 [UXA50832.1]; M0D44_19605 [UXA48455.1]; M0D44_15175 [UXA47683.1]; M0D44_06765 [UXA51078.1]; M0D44_19580 [UXA48451.1]; M0D44_08850 (TreY) [UXA50572.1]; M0D44_10315 (TreS) [UXA50831.1]
GH15 (2): M0D44_16725 [UXA47949.1]; M0D44_12455 [UXA47202.1]
GH18 (1): M0D44_17440 [UXA51220.1]
GH20 (1): M0D44_17430 [UXA48066.1]
GH23 (3): M0D44_08830 [UXA50568.1]; M0D44_07280 [UXA50314.1]; M0D44_20660 [UXA48644.1]
GH23+CBM50 (2): M0D44_05480 [UXA49994.1]; M0D44_19170 [UXA48383.1]
GH28 (2): M0D44_07585 [UXA50367.1]; M0D44_20960 [UXA48698.1]
GH29 (2): M0D44_17445 [UXA48067.1]; M0D44_04305 [UXA49788.1]
GH30 (2): M0D44_06155 [UXA50107.1]; M0D44_05060 [UXA51065.1]
GH31 (1): M0D44_01765 [UXA49335.1]
GH33 (1): M0D44_17360 [UXA51218.1]
GH35 (4): M0D44_01770 [UXA49336.1]; M0D44_17380 [UXA48057.1]; M0D44_17410 [UXA48062.1]; M0D44_20195 [UXA48563.1]
GH37 (1): M0D44_07895 (TreA) [UXA50417.1]
GH43 (2): M0D44_20225 [UXA48568.1]; M0D44_11700 [UXA47078.1]
GH43+CBM91 (3): M0D44_10240 [UXA50817.1]; M0D44_11810 [UXA51142.1]; M0D44_04490 [UXA49823.1]
GH51 (1): M0D44_04425 [UXA49810.1]
GH53 (2): M0D44_08130 [UXA50448.1]; M0D44_04290 [UXA49786.1]
GH67 (1): M0D44_11825 [UXA47096.1]
GH73 (1): M0D44_00480 (FlgJ) [UXA49101.1]
GH74 (1): M0D44_01780 [UXA49338.1]
GH77 (1): M0D44_08855 (MalQ) [UXA50573.1]
GH84 (1): M0D44_13175 [UXA47322.1]
GH89 (1): M0D44_07350 [UXA50324.1]
GH92 (4): M0D44_15370 [UXA47714.1]; M0D44_17385 [UXA48058.1]; M0D44_05045 [UXA49922.1]; M0D44_11240 [UXA50997.1]
GH94 (1): M0D44_11965 [UXA51145.1]
GH95 (1): M0D44_01760 [UXA51034.1]
GH97 (1): M0D44_16355 [UXA47885.1]
GH98+CBM35 (1): M0D44_06645 [UXA50202.1]
GH103 (2): M0D44_07580 (MltB) [UXA50366.1]; M0D44_11520 [UXA47048.1]
GH113 (1): M0D44_07095 [UXA50280.1]
GH115 (1): M0D44_11970 [UXA47121.1]
GH121 (1): M0D44_20220 [UXA48567.1]
GH125 (1): M0D44_17390 [UXA48059.1]
GH144 (1): M0D44_21280 [UXA48756.1]
GH146 (1): M0D44_20240 [UXA48571.1]
GH158 (1): M0D44_06790 [UXA50225.1]
GH186 (1): M0D44_11580 [UXA47055.1]
GHnc (6): M0D44_14620 [UXA51173.1]; M0D44_08920 [UXA50583.1]; M0D44_19560 [UXA51244.1]; M0D44_22145 [UXA48906.1]; M0D44_05285 (MltG) [UXA49961.1]; M0D44_07575 [UXA50365.1]
GT1 (2): M0D44_19760 [UXA48482.1]; M0D44_13215 [UXA47329.1]
GT2 (13): M0D44_07115 [UXA50283.1]; M0D44_02170 [UXA49405.1]; M0D44_14185 [UXA47504.1]; M0D44_12425 [UXA47198.1]; M0D44_00605 (fragment) [UXA49125.1]; M0D44_13275 [UXA47340.1]; M0D44_07305 (PgaC) [UXA50318.1]; M0D44_07105 [UXA50281.1]; M0D44_13815 [UXA47439.1]; M0D44_19750 [UXA48480.1]; M0D44_17565 [UXA51225.1]; M0D44_07820 (MdoH) [UXA50406.1]; M0D44_00045 [UXA49027.1]
GT2+GT2 (1): M0D44_00615 [UXA51024.1]
GT2+GTnc (1): M0D44_17250 [UXA48034.1]
GT4 (8): M0D44_15445 [UXA47726.1]; M0D44_10900 (fragment) [UXA51128.1]; M0D44_10870 [UXA50931.1]; M0D44_19695 (GumH) [UXA48469.1]; M0D44_10905 [UXA50937.1]; M0D44_02140 [UXA49400.1]; M0D44_02135 [UXA49399.1]; M0D44_05615 [UXA50012.1]
GT5 (1): M0D44_08870 (GlgA) [UXA50576.1]
GT9 (1): M0D44_05435 [UXA49988.1]
GT19 (1): M0D44_03745 (LpxB) [UXA49690.1]
GT20 (1): M0D44_16720 (OtsA) [UXA47948.1]
GT25 (1): M0D44_09980 [UXA50769.1]
GT26 (2): M0D44_10875 (fragment) [UXA50932.1]; M0D44_19720 [UXA48474.1]
GT28 (1): M0D44_06860 (MurG) [UXA50239.1]
GT30 (1): M0D44_15460 (WaaA) [UXA47729.1]
GT32 (1): M0D44_20310 [UXA48583.1]
GT41 (1): M0D44_06105 [UXA50098.1]
GT51 (4): M0D44_17560 (MtgA) [UXA48086.1]; M0D44_17255 (MrcB) [UXA48035.1]; M0D44_05200 (PbpC) [UXA49946.1]; M0D44_15990 [UXA47822.1]
GT70 (1): M0D44_19710 [UXA48472.1]
GT84+GH189+GH94 (1): M0D44_10915 [UXA51129.1]
GT94 (1): M0D44_19700 [UXA48470.1]
GT119 (2): M0D44_06865 (FtsW) [UXA50240.1]; M0D44_07595 (RodA) [UXA50369.1]
GT121 (2): M0D44_13810 [UXA47438.1]; M0D44_15450 [UXA47727.1]
GTnc (2): M0D44_15020 [UXA47657.1]; M0D44_07140 [UXA50288.1]
PL1 (2): M0D44_14960 [UXA47647.1]; M0D44_17870 [UXA48146.1]
PL4 (1): M0D44_15090 [UXA47669.1]
CE4 (1): M0D44_09555 (PuuE) [UXA50687.1]
CE4+GH153 (1): M0D44_07300 (PgaB) [UXA50317.1]
CE8 (1): M0D44_20965 [UXA48699.1]
CE9 (1): M0D44_07320 (NagA) [UXA50319.1]
CE11 (1): M0D44_06830 (LpxC) [UXA50233.1]
CE12 (2): M0D44_10215 [UXA50812.1]; M0D44_10275 [UXA50824.1]
CE20 (2): M0D44_01775 [UXA49337.1]; M0D44_11820 [UXA47095.1]
CBM48+GH13 (5): M0D44_08860 (TreZ) [UXA50574.1]; M0D44_08840 (GlgX) [UXA50570.1]; M0D44_10310 (GlgB) [UXA50830.1]; M0D44_16575 (GlgX) [UXA47925.1]; M0D44_08865 [UXA50575.1]
CBM50 (3): M0D44_13605 [UXA47399.1]; M0D44_13785 [UXA47433.1]; M0D44_01995 [UXA49374.1]